Cell Envelope Biosynthesis in Desulfococcus multivorans DSM 2059
Subsystem of EMBL GEMs Desulfococcus multivorans DSM 2059, a genome-scale metabolic model of Desulfococcus multivorans DSM 2059. It holds 112 reactions and 50 genes.
The model file names no subsystems; reactions are grouped by the subsystem or pathway that their identifiers have in BiGG, VMH, KEGG or MetaCyc, so a group may be only a fragment of its pathway.

- Acetoacetyl-ACP + H+ + NADPH <=> (3R)-3-Hydroxyacyl-[acyl-carrier protein] + NADP+ in the cytosol. 3-oxoacyl-[acyl-carrier-protein] reductase (n-C4:0) (EC 1.1.1.100), encoded by WP_020875288.1 or WP_020876648.1.
- (3R)-3-Hydroxyacyl-[acyl-carrier protein] => But-2-enoyl-[acyl-carrier protein] + H2O in the cytosol. 3-hydroxyacyl-[acyl-carrier-protein] dehydratase (n-C4:0) (EC 4.2.1.58), encoded by WP_020878231.1.
- But-2-enoyl-[acyl-carrier protein] + H+ + NADH => Butyryl-ACP (n-C4:0ACP) + NAD+ in the cytosol. Enoyl-[acyl-carrier-protein] reductase (NADH) (n-C4:0) (EC 2.3.1.-), encoded by WP_020876492.1.
- Butyryl-ACP (n-C4:0ACP) + H+ + Malonyl-[acyl-carrier protein] => 3-Oxohexanoyl-[acyl-carrier protein] + Acyl carrier protein + CO2 in the cytosol. 3-oxoacyl-[acyl-carrier-protein] synthase (n-C6:0) (EC 2.3.1.86), encoded by WP_020875466.1 or WP_040414998.1.
- 3-Oxohexanoyl-[acyl-carrier protein] + H+ + NADPH <=> (R)-3-Hydroxyhexanoyl-[acyl-carrier protein] + NADP+ in the cytosol. 3-oxoacyl-[acyl-carrier-protein] reductase (n-C6:0) (EC 2.3.1.86), encoded by WP_020875288.1 or WP_020876648.1.
- (R)-3-Hydroxyhexanoyl-[acyl-carrier protein] => H2O + Trans-Hex-2-enoyl-[acyl-carrier protein] in the cytosol. 3-hydroxyacyl-[acyl-carrier-protein] dehydratase (n-C6:0) (EC 4.2.1.59), encoded by WP_020878231.1.
- H+ + NADH + Trans-Hex-2-enoyl-[acyl-carrier protein] => Hexanoyl-ACP (n-C6:0ACP) + NAD+ in the cytosol. Enoyl-[acyl-carrier-protein] reductase (NADH) (n-C6:0) (EC 2.3.1.-), encoded by WP_020876492.1.
- H+ + Hexanoyl-ACP (n-C6:0ACP) + Malonyl-[acyl-carrier protein] => 3-Oxooctanoyl-[acyl-carrier protein] + Acyl carrier protein + CO2 in the cytosol. 3-oxoacyl-[acyl-carrier-protein] synthase (n-C8:0) (EC 2.3.1.86), encoded by WP_020875466.1 or WP_040414998.1.
- 3-Oxooctanoyl-[acyl-carrier protein] + H+ + NADPH <=> (R)-3-Hydroxyoctanoyl-[acyl-carrier protein] + NADP+ in the cytosol. 3-oxoacyl-[acyl-carrier-protein] reductase (n-C8:0) (EC 2.3.1.86), encoded by WP_020875288.1 or WP_020876648.1.
- (R)-3-Hydroxyoctanoyl-[acyl-carrier protein] => H2O + Trans-Oct-2-enoyl-[acyl-carrier protein] in the cytosol. 3-hydroxyacyl-[acyl-carrier-protein] dehydratase (n-C8:0) (EC 4.2.1.59), encoded by WP_020878231.1.
- H+ + NADH + Trans-Oct-2-enoyl-[acyl-carrier protein] => NAD+ + Octanoyl-ACP (n-C8:0ACP) in the cytosol. Enoyl-[acyl-carrier-protein] reductase (NADH) (n-C8:0) (EC 2.3.1.-), encoded by WP_020876492.1.
- H+ + Malonyl-[acyl-carrier protein] + Octanoyl-ACP (n-C8:0ACP) => 3-Oxodecanoyl-[acyl-carrier protein] + Acyl carrier protein + CO2 in the cytosol. 3-oxoacyl-[acyl-carrier-protein] synthase (n-C10:0) (EC 2.3.1.86), encoded by WP_020875466.1 or WP_040414998.1.
- 3-Oxodecanoyl-[acyl-carrier protein] + H+ + NADPH <=> (R)-3-Hydroxydecanoyl-[acyl-carrier protein] + NADP+ in the cytosol. 3-oxoacyl-[acyl-carrier-protein] reductase (n-C10:0) (EC 2.3.1.86), encoded by WP_020875288.1 or WP_020876648.1.
- (R)-3-Hydroxydecanoyl-[acyl-carrier protein] => H2O + Trans-Dec-2-enoyl-[acyl-carrier protein] in the cytosol. 3-hydroxyacyl-[acyl-carrier-protein] dehydratase (n-C10:0) (EC 4.2.1.59), encoded by WP_020878231.1.
- H+ + NADH + Trans-Dec-2-enoyl-[acyl-carrier protein] => Decanoyl-ACP (n-C10:0ACP) + NAD+ in the cytosol. Enoyl-[acyl-carrier-protein] reductase (NADH) (n-C10:0) (EC 2.3.1.-), encoded by WP_020876492.1.
- Decanoyl-ACP (n-C10:0ACP) + H+ + Malonyl-[acyl-carrier protein] => 3-Oxododecanoyl-[acyl-carrier protein] + Acyl carrier protein + CO2 in the cytosol. 3-oxoacyl-[acyl-carrier-protein] synthase (n-C12:0) (EC 2.3.1.86), encoded by WP_020875466.1 or WP_040414998.1.
- 3-Oxododecanoyl-[acyl-carrier protein] + H+ + NADPH <=> (R)-3-Hydroxydodecanoyl-[acyl-carrier protein] + NADP+ in the cytosol. 3-oxoacyl-[acyl-carrier-protein] reductase (n-C12:0) (EC 2.3.1.86), encoded by WP_020875288.1 or WP_020876648.1.
- (R)-3-Hydroxydodecanoyl-[acyl-carrier protein] => H2O + Trans-Dodec-2-enoyl-[acyl-carrier protein] in the cytosol. 3-hydroxyacyl-[acyl-carrier-protein] dehydratase (n-C12:0) (EC 4.2.1.59), encoded by WP_020878231.1.
- H+ + NADH + Trans-Dodec-2-enoyl-[acyl-carrier protein] => Dodecanoyl-ACP (n-C12:0ACP) + NAD+ in the cytosol. Enoyl-[acyl-carrier-protein] reductase (NADH) (n-C12:0) (EC 2.3.1.-), encoded by WP_020876492.1.
- Dodecanoyl-ACP (n-C12:0ACP) + H+ + Malonyl-[acyl-carrier protein] => 3-Oxotetradecanoyl-[acyl-carrier protein] + Acyl carrier protein + CO2 in the cytosol. 3-oxoacyl-[acyl-carrier-protein] synthase (n-C14:0) (EC 2.3.1.86), encoded by WP_020875466.1 or WP_040414998.1.
- 3-Oxotetradecanoyl-[acyl-carrier protein] + H+ + NADPH <=> (R)-3-Hydroxytetradecanoyl-[acyl-carrier protein] + NADP+ in the cytosol. 3-oxoacyl-[acyl-carrier-protein] reductase (n-C14:0) (EC 2.3.1.86), encoded by WP_020875288.1 or WP_020876648.1.
- (R)-3-Hydroxytetradecanoyl-[acyl-carrier protein] => H2O + Trans-Tetradec-2-enoyl-[acyl-carrier protein] in the cytosol. 3-hydroxyacyl-[acyl-carrier-protein] dehydratase (n-C14:0) (EC 4.2.1.59), encoded by WP_020878231.1.
- H+ + NADH + Trans-Tetradec-2-enoyl-[acyl-carrier protein] => Myristoyl-ACP (n-C14:0ACP) + NAD+ in the cytosol. Enoyl-[acyl-carrier-protein] reductase (NADH) (n-C14:0) (EC 2.3.1.-), encoded by WP_020876492.1.
- H+ + Malonyl-[acyl-carrier protein] + Myristoyl-ACP (n-C14:0ACP) => 3-Oxohexadecanoyl-[acyl-carrier protein] + Acyl carrier protein + CO2 in the cytosol. 3-oxoacyl-[acyl-carrier-protein] synthase (n-C16:0) (EC 2.3.1.86), encoded by WP_020875466.1 or WP_040414998.1.
- 3-Oxohexadecanoyl-[acyl-carrier protein] + H+ + NADPH <=> R-3-hydroxypalmitoyl-[acyl-carrier protein] + NADP+ in the cytosol. 3-oxoacyl-[acyl-carrier-protein] reductase (n-C16:0) (EC 2.3.1.86), encoded by WP_020875288.1 or WP_020876648.1.
- R-3-hydroxypalmitoyl-[acyl-carrier protein] => H2O + Trans-Hexadec-2-enoyl-[acyl-carrier protein] in the cytosol. 3-hydroxyacyl-[acyl-carrier-protein] dehydratase (n-C16:0) (EC 4.2.1.59), encoded by WP_020878231.1.
- H+ + NADH + Trans-Hexadec-2-enoyl-[acyl-carrier protein] => NAD+ + Palmitoyl-ACP (n-C16:0ACP) in the cytosol. Enoyl-[acyl-carrier-protein] reductase (NADH) (n-C16:0) (EC 1.3.1.9), encoded by WP_020876492.1.
- H+ + Malonyl-[acyl-carrier protein] + Palmitoyl-ACP (n-C16:0ACP) => 3-Oxooctadecanoyl-[acyl-carrier protein] + Acyl carrier protein + CO2 in the cytosol. 3-oxoacyl-[acyl-carrier-protein] synthase (n-C18:0) (EC 2.3.1.41), encoded by WP_020875466.1 or WP_040414998.1.
- 3-Oxooctadecanoyl-[acyl-carrier protein] + H+ + NADPH <=> (R)-3-Hydroxyoctadecanoyl-[acyl-carrier protein] + NADP+ in the cytosol. 3-oxoacyl-[acyl-carrier-protein] reductase (n-C18:0) (EC 1.1.1.100), encoded by WP_020875288.1 or WP_020876648.1.
- (R)-3-Hydroxyoctadecanoyl-[acyl-carrier protein] => H2O + Trans-octadec-2-enoyl-[acyl-carrier protein] in the cytosol. 3-hydroxyacyl-[acyl-carrier-protein] dehydratase (n-C18:0) (EC 4.2.1.61), encoded by WP_020878231.1.
- H+ + NADH + Trans-octadec-2-enoyl-[acyl-carrier protein] => NAD+ + Octadecanoyl-ACP (n-C18:0ACP) in the cytosol. Enoyl-[acyl-carrier-protein] reductase (NADH) (n-C18:0) (EC 1.3.1.9), encoded by WP_020876492.1.
- Acyl carrier protein + ATP + Tetradecanoate (n-C14:0) => AMP + Myristoyl-ACP (n-C14:0ACP) + Diphosphate in the cytosol. Acyl-[acyl-carrier-protein] synthetase (n-C14:0) (EC 6.2.1.20), encoded by WP_020876338.1.
- Acyl carrier protein + ATP + Tetradecenoate (n-C14:1) => AMP + Diphosphate + Cis-tetradec-7-enoyl-[acyl-carrier protein] (n-C14:1) in the cytosol. Acyl-[acyl-carrier-protein] synthetase  (n-C14:1) (EC 6.2.1.20), encoded by WP_020876338.1.
- H+ + Malonyl-[acyl-carrier protein] + Cis-tetradec-7-enoyl-[acyl-carrier protein] (n-C14:1) => 3-oxo-cis-palm-9-eoyl-[acyl-carrier protein] + Acyl carrier protein + CO2 in the cytosol. 3-oxoacyl-[acyl-carrier-protein] synthase (n-C16:1) (EC 2.3.1.41), encoded by WP_020875466.1 or WP_040414998.1.
- 3-oxo-cis-palm-9-eoyl-[acyl-carrier protein] + H+ + NADPH => (R)-3-hydroxy-cis-palm-9-eoyl-[acyl-carrier protein] + NADP+ in the cytosol. 3-oxoacyl-[acyl-carrier-protein] reductase (n-C16:1) (EC 1.1.1.100), encoded by WP_020875288.1 or WP_020876648.1.
- (R)-3-hydroxy-cis-palm-9-eoyl-[acyl-carrier protein] => H2O + Trans-3-cis-9-palmitoleoyl-[acyl-carrier protein] in the cytosol. 3-hydroxyacyl-[acyl-carrier-protein] dehydratase (n-C16:1) (EC 4.2.1.61), encoded by WP_020878231.1.
- H+ + NADH + Trans-3-cis-9-palmitoleoyl-[acyl-carrier protein] => Cis-hexadec-9-enoyl-[acyl-carrier protein] (n-C16:1) + NAD+ in the cytosol. Enoyl-[acyl-carrier-protein] reductase (NADH) (n-C16:1) (EC 1.3.1.9), encoded by WP_020876492.1.
- H+ + Cis-hexadec-9-enoyl-[acyl-carrier protein] (n-C16:1) + Malonyl-[acyl-carrier protein] => 3-oxo-cis-vacc-11-enoyl-[acyl-carrier protein] + Acyl carrier protein + CO2 in the cytosol. 3-oxoacyl-[acyl-carrier-protein] synthase (n-C18:1) (EC 2.3.1.179), encoded by WP_020875466.1 or WP_040414998.1.
- 3-oxo-cis-vacc-11-enoyl-[acyl-carrier protein] + H+ + NADPH => (R)-3-hydroxy-cis-vacc-11-enoyl-[acyl-carrier protein] + NADP+ in the cytosol. 3-oxoacyl-[acyl-carrier-protein] reductase (n-C18:1) (EC 1.1.1.100), encoded by WP_020875288.1 or WP_020876648.1.
- (R)-3-hydroxy-cis-vacc-11-enoyl-[acyl-carrier protein] => H2O + Trans-3-cis-11-vacceoyl-[acyl-carrier protein] in the cytosol. 3-hydroxyacyl-[acyl-carrier-protein] dehydratase (n-C18:1) (EC 4.2.1.61), encoded by WP_020878231.1.
- H+ + NADH + Trans-3-cis-11-vacceoyl-[acyl-carrier protein] => NAD+ + Cis-octadec-11-enoyl-[acyl-carrier protein] (n-C18:1) in the cytosol. Enoyl-[acyl-carrier-protein] reductase (NADH) (n-C18:1) (EC 1.3.1.9), encoded by WP_020876492.1.
- Acyl carrier protein + ATP + Hexadecanoate (n-C16:0) => AMP + Palmitoyl-ACP (n-C16:0ACP) + Diphosphate in the cytosol. Acyl-[acyl-carrier-protein] synthetase  (n-C16:0) (EC 6.2.1.20), encoded by WP_020876338.1.
- Acyl carrier protein + ATP + Hexadecenoate (n-C16:1) => AMP + Cis-hexadec-9-enoyl-[acyl-carrier protein] (n-C16:1) + Diphosphate in the cytosol. Acyl-[acyl-carrier-protein] synthetase  (n-C16:1), encoded by WP_020876338.1.
- Acyl carrier protein + ATP + Octadecenoate (n-C18:1) => AMP + Cis-octadec-11-enoyl-[acyl-carrier protein] (n-C18:1) + Diphosphate in the cytosol. Acyl-[acyl-carrier-protein] synthetase  (n-C18:1), encoded by WP_020876338.1.
- Acyl carrier protein + ATP + Octadecanoate (n-C18:0) => AMP + Octadecanoyl-ACP (n-C18:0ACP) + Diphosphate in the cytosol. Acyl-[acyl-carrier-protein] synthetase  (n-C18:0) (EC 6.2.1.20), encoded by WP_020876338.1.
- Acyl carrier protein + ATP + Dodecanoate (n-C12:0) => AMP + Dodecanoyl-ACP (n-C12:0ACP) + Diphosphate in the cytosol. Acyl-[acyl-carrier-protein] synthetase  (n-C12:0) (EC 6.2.1.), encoded by WP_020876338.1.
- Acyl carrier protein + ATP + Decanoate (n-C10:0) => AMP + Decanoyl-ACP (n-C10:0ACP) + Diphosphate in the cytosol. Acyl-[acyl-carrier-protein] synthetase  (n-C10:0) (EC 6.2.1.20), encoded by WP_020876338.1.
- Acyl carrier protein + ATP + Octanoate (n-C8:0) => AMP + Octanoyl-ACP (n-C8:0ACP) + Diphosphate in the cytosol. Acyl-[acyl-carrier-protein] synthetase  (n-C8:0) (EC 6.2.1.), encoded by WP_020876338.1.
- Trans-Dec-2-enoyl-[acyl-carrier protein] <=> Cis-dec-3-enoyl-[acyl-carrier protein] (n-C10:1) in the cytosol. Trans-2-decenoyl-ACP isomerase, encoded by WP_020878231.1.
- Cis-dec-3-enoyl-[acyl-carrier protein] (n-C10:1) + H+ + Malonyl-[acyl-carrier protein] => 3-oxo-cis-dodec-5-enoyl-[acyl-carrier protein] + Acyl carrier protein + CO2 in the cytosol. 3-oxoacyl-[acyl-carrier-protein] synthase (n-C12:1) (EC 2.3.1.41), encoded by WP_020875466.1 or WP_040414998.1.
- 3-oxo-cis-dodec-5-enoyl-[acyl-carrier protein] + H+ + NADPH => (R)-3-hydroxy-cis-dodec-5-enoyl-[acyl-carrier protein] + NADP+ in the cytosol. 3-oxoacyl-[acyl-carrier-protein] reductase (n-C12:1) (EC 1.1.1.100), encoded by WP_020875288.1 or WP_020876648.1.
- (R)-3-hydroxy-cis-dodec-5-enoyl-[acyl-carrier protein] => H2O + Trans-3-cis-5-dodecenoyl-[acyl-carrier protein] in the cytosol. 3-hydroxyacyl-[acyl-carrier-protein] dehydratase (n-C12:1) (EC 4.2.1.61), encoded by WP_020878231.1.
- H+ + NADH + Trans-3-cis-5-dodecenoyl-[acyl-carrier protein] => Cis-dodec-5-enoyl-[acyl-carrier protein] (n-C12:1) + NAD+ in the cytosol. Enoyl-[acyl-carrier-protein] reductase (NADH) (n-C12:1) (EC 1.3.1.9), encoded by WP_020876492.1.
- Cis-dodec-5-enoyl-[acyl-carrier protein] (n-C12:1) + H+ + Malonyl-[acyl-carrier protein] => 3-oxo-cis-myristol-7-eoyl-[acyl-carrier protein] + Acyl carrier protein + CO2 in the cytosol. 3-oxoacyl-[acyl-carrier-protein] synthase (n-C14:1) (EC 2.3.1.41), encoded by WP_020875466.1 or WP_040414998.1.
- 3-oxo-cis-myristol-7-eoyl-[acyl-carrier protein] + H+ + NADPH => (R)-3-hydroxy-cis-myristol-7-eoyl-[acyl-carrier protein] + NADP+ in the cytosol. 3-oxoacyl-[acyl-carrier-protein] reductase (n-C14:1) (EC 1.1.1.100), encoded by WP_020875288.1 or WP_020876648.1.
- (R)-3-hydroxy-cis-myristol-7-eoyl-[acyl-carrier protein] => H2O + Trans-3-cis-7-myristoleoyl-[acyl-carrier protein] in the cytosol. 3-hydroxyacyl-[acyl-carrier-protein] dehydratase (n-C14:1) (EC 4.2.1.61), encoded by WP_020878231.1.
- H+ + NADH + Trans-3-cis-7-myristoleoyl-[acyl-carrier protein] => NAD+ + Cis-tetradec-7-enoyl-[acyl-carrier protein] (n-C14:1) in the cytosol. Enoyl-[acyl-carrier-protein] reductase (NADH) (n-C14:1) (EC 1.3.1.9), encoded by WP_020876492.1.
- 2 D-Alanine + ATP <=> ADP + D-Alanyl-D-alanine + H+ + Phosphate in the cytosol. D-alanine-D-alanine ligase (reversible) (EC 6.3.2.4), encoded by WP_020876219.1 or WP_020878841.1 or WP_040414680.1.
- D-Alanyl-D-alanine + ATP + UDP-N-acetylmuramoyl-L-alanyl-D-gamma-glutamyl-meso-2,6-diaminopimelate => ADP + H+ + Phosphate + UDP-N-acetylmuramoyl-L-alanyl-D-glutamyl-meso-2,6-diaminopimeloyl-D-alanyl-D-alanine in the cytosol. UDP-N-acetylmuramoyl-L-alanyl-D-glutamyl-meso-2,6-diaminopimeloyl-D-alanyl-D-alanine synthetase (EC 6.3.2.10), encoded by WP_020878543.1.
- Undecaprenyl phosphate + UDP-N-acetylmuramoyl-L-alanyl-D-glutamyl-meso-2,6-diaminopimeloyl-D-alanyl-D-alanine => Undecaprenyl-diphospho-N-acetylmuramoyl-L-alanyl-D-glutamyl-meso-2,6-diaminopimeloyl-D-alanyl-D-alanine + UMP in the cytosol. Phospho-N-acetylmuramoyl-pentapeptide-transferase (meso-2,6-diaminopimelate) (EC 2.7.8.13), encoded by WP_020878542.1.
- UDP-N-acetyl-D-glucosamine + Undecaprenyl-diphospho-N-acetylmuramoyl-L-alanyl-D-glutamyl-meso-2,6-diaminopimeloyl-D-alanyl-D-alanine => H+ + Undecaprenyl-diphospho-N-acetylmuramoyl-(N-acetylglucosamine)-L-ala-D-glu-meso-2,6-diaminopimeloyl-D-ala-D-ala + UDP in the cytosol. UDP-N-acetylglucosamine-N-acetylmuramyl-(pentapeptide)pyrophosphoryl-undecaprenol N-acetylglucosamine transferase (EC 2.4.1.227), encoded by WP_020878539.1.
- ATP [cytosol] + CoA [cytosol] + Decanoate (n-C10:0) [periplasm] + H+ [periplasm] => AMP [cytosol] + Decanoyl-CoA (n-C10:0CoA) [cytosol] + H+ [cytosol] + Diphosphate [cytosol]. Fatty-acid-CoA ligase (decanoate transport via vectoral Co-A coupling), encoded by WP_020875439.1 or WP_020875656.1 or WP_020876259.1 or WP_020877158.1 or WP_020877913.1.
- Decanoyl-CoA (n-C10:0CoA) + H2O => CoA + Decanoate (n-C10:0) + H+ in the cytosol. Fatty-acid-CoA thioesterase (decanoate) (EC 3.1.2.2), encoded by WP_020875104.1.
- ATP [cytosol] + CoA [cytosol] + Dodecanoate (n-C12:0) [periplasm] + H+ [periplasm] => AMP [cytosol] + Dodecanoyl-CoA (n-C12:0CoA) [cytosol] + H+ [cytosol] + Diphosphate [cytosol]. Fatty-acid-CoA ligase (dodecanoate transport via vectoral Co-A coupling), encoded by WP_020875439.1 or WP_020875656.1 or WP_020876259.1 or WP_020877158.1 or WP_020877913.1.
- Dodecanoyl-CoA (n-C12:0CoA) + H2O => CoA + Dodecanoate (n-C12:0) + H+ in the cytosol. Fatty-acid-CoA thioesterase (dodecanoate) (EC 3.1.2.2), encoded by WP_020875104.1.
- ATP [cytosol] + CoA [cytosol] + H+ [periplasm] + Tetradecanoate (n-C14:0) [periplasm] => AMP [cytosol] + H+ [cytosol] + Diphosphate [cytosol] + Tetradecanoyl-CoA (n-C14:0CoA) [cytosol]. Fatty-acid-CoA ligase (tetradecanoate transport via vectoral Co-A coupling), encoded by WP_020875439.1 or WP_020875656.1 or WP_020876259.1 or WP_020877158.1 or WP_020877913.1.
- H2O + Tetradecanoyl-CoA (n-C14:0CoA) => CoA + H+ + Tetradecanoate (n-C14:0) in the cytosol. Fatty-acid-CoA thioesterase (tetradecanoate) (EC 3.1.2.2), encoded by WP_020875104.1.
- ATP [cytosol] + CoA [cytosol] + H+ [periplasm] + Tetradecenoate (n-C14:1) [periplasm] => AMP [cytosol] + H+ [cytosol] + Diphosphate [cytosol] + Tetradecenoyl-CoA (n-C14:1CoA) [cytosol]. Fatty-acid-CoA ligase (tetradecenoate transport via vectoral Co-A coupling), encoded by WP_020875439.1 or WP_020875656.1 or WP_020876259.1 or WP_020877158.1 or WP_020877913.1.
- H2O + Tetradecenoyl-CoA (n-C14:1CoA) => CoA + H+ + Tetradecenoate (n-C14:1) in the cytosol. Fatty-acid-CoA thioesterase (tetradecenoate), encoded by WP_020875104.1.
- ATP [cytosol] + CoA [cytosol] + H+ [periplasm] + Hexadecanoate (n-C16:0) [periplasm] => AMP [cytosol] + H+ [cytosol] + Palmitoyl-CoA (n-C16:0CoA) [cytosol] + Diphosphate [cytosol]. Fatty-acid-CoA ligase (hexadecanoate transport via vectoral Co-A coupling), encoded by WP_020875439.1 or WP_020875656.1 or WP_020876259.1 or WP_020877158.1 or WP_020877913.1.
- H2O + Palmitoyl-CoA (n-C16:0CoA) => CoA + H+ + Hexadecanoate (n-C16:0) in the cytosol. Fatty-acid-CoA thioesterase (hexadecanoate) (EC 3.1.2.22), encoded by WP_020875104.1.
- ATP [cytosol] + CoA [cytosol] + H+ [periplasm] + Hexadecenoate (n-C16:1) [periplasm] => AMP [cytosol] + H+ [cytosol] + Hexadecenoyl-CoA (n-C16:1CoA) [cytosol] + Diphosphate [cytosol]. Fatty-acid-CoA ligase (hexadecenoate transport via vectoral Co-A coupling), encoded by WP_020875439.1 or WP_020875656.1 or WP_020876259.1 or WP_020877158.1 or WP_020877913.1.
- H2O + Hexadecenoyl-CoA (n-C16:1CoA) => CoA + H+ + Hexadecenoate (n-C16:1) in the cytosol. Fatty-acid-CoA thioesterase (hexadecenoate), encoded by WP_020875104.1.
- ATP [cytosol] + CoA [cytosol] + H+ [periplasm] + Octadecanoate (n-C18:0) [periplasm] => AMP [cytosol] + H+ [cytosol] + Diphosphate [cytosol] + Stearoyl-CoA (n-C18:0CoA) [cytosol]. Fatty-acid-CoA ligase (octadecanoate transport via vectoral Co-A coupling), encoded by WP_020875439.1 or WP_020875656.1 or WP_020876259.1 or WP_020877158.1 or WP_020877913.1.
- H2O + Stearoyl-CoA (n-C18:0CoA) => CoA + H+ + Octadecanoate (n-C18:0) in the cytosol. Fatty-acid-CoA thioesterase (octadecanoate) (EC 3.1.2.2), encoded by WP_020875104.1.
- ATP [cytosol] + CoA [cytosol] + H+ [periplasm] + Octadecenoate (n-C18:1) [periplasm] => AMP [cytosol] + H+ [cytosol] + Octadecenoyl-CoA (n-C18:1CoA) [cytosol] + Diphosphate [cytosol]. Fatty-acid-CoA ligase (octadecenoate transport via vectoral Co-A coupling), encoded by WP_020875439.1 or WP_020875656.1 or WP_020876259.1 or WP_020877158.1 or WP_020877913.1.
- H2O + Octadecenoyl-CoA (n-C18:1CoA) => CoA + H+ + Octadecenoate (n-C18:1) in the cytosol. Fatty-acid-CoA thioesterase (octadecenoate), encoded by WP_020875104.1.
- ATP [cytosol] + CoA [cytosol] + H+ [periplasm] + Hexanoate (n-C6:0) [periplasm] => AMP [cytosol] + H+ [cytosol] + Hexanoyl-CoA (n-C6:0CoA) [cytosol] + Diphosphate [cytosol]. Fatty-acid-CoA ligase (hexanoate transport via vectoral Co-A coupling), encoded by WP_020875439.1 or WP_020875656.1 or WP_020876259.1 or WP_020877158.1 or WP_020877913.1.
- H2O + Hexanoyl-CoA (n-C6:0CoA) => CoA + H+ + Hexanoate (n-C6:0) in the cytosol. Fatty-acid-CoA thioesterase (hexanoate), encoded by WP_020875104.1.
- ATP [cytosol] + CoA [cytosol] + H+ [periplasm] + Octanoate (n-C8:0) [periplasm] => AMP [cytosol] + H+ [cytosol] + Octanoyl-CoA (n-C8:0CoA) [cytosol] + Diphosphate [cytosol]. Fatty-acid-CoA ligase (octanoate transport via vectoral Co-A coupling), encoded by WP_020875439.1 or WP_020875656.1 or WP_020876259.1 or WP_020877158.1 or WP_020877913.1.
- H2O + Octanoyl-CoA (n-C8:0CoA) => CoA + H+ + Octanoate (n-C8:0) in the cytosol. Fatty-acid-CoA thioesterase (octanoate), encoded by WP_020875104.1.
- Acetyl-CoA + D-Glucosamine 1-phosphate => N-Acetyl-D-glucosamine 1-phosphate + CoA + H+ in the cytosol. Glucosamine-1-phosphate N-acetyltransferase (EC 2.3.1.157), encoded by WP_020876516.1 or WP_020877698.1.
- N-Acetyl-D-glucosamine 1-phosphate + H+ + UTP => Diphosphate + UDP-N-acetyl-D-glucosamine in the cytosol. UDP-N-acetylglucosamine diphosphorylase (EC 2.7.7.23), encoded by WP_020876516.1 or WP_020877698.1.
- Phosphoenolpyruvate + UDP-N-acetyl-D-glucosamine => Phosphate + UDP-N-acetyl-3-O-(1-carboxyvinyl)-D-glucosamine in the cytosol. UDP-N-acetylglucosamine 1-carboxyvinyltransferase (EC 2.5.1.7), encoded by WP_020875314.1.
- H+ + NADPH + UDP-N-acetyl-3-O-(1-carboxyvinyl)-D-glucosamine => NADP+ + UDP-N-acetylmuramate in the cytosol. UDP-N-acetylenolpyruvoylglucosamine reductase (EC 1.3.1.98), encoded by WP_052018546.1.
- L-Alanine + ATP + UDP-N-acetylmuramate => ADP + H+ + Phosphate + UDP-N-acetylmuramoyl-L-alanine in the cytosol. UDP-N-acetylmuramoyl-L-alanine synthetase (EC 6.3.2.8), encoded by WP_020878538.1.
- ATP + D-Glutamate + UDP-N-acetylmuramoyl-L-alanine => ADP + H+ + Phosphate + UDP-N-acetylmuramoyl-L-alanyl-D-glutamate in the cytosol. UDP-N-acetylmuramoyl-L-alanyl-D-glutamate synthetase (EC 6.3.2.9), encoded by WP_020878541.1.
- Meso-2,6-Diaminoheptanedioate + ATP + UDP-N-acetylmuramoyl-L-alanyl-D-glutamate => ADP + H+ + Phosphate + UDP-N-acetylmuramoyl-L-alanyl-D-gamma-glutamyl-meso-2,6-diaminopimelate in the cytosol. UDP-N-acetylmuramoyl-L-alanyl-D-glutamyl-meso-2,6-diaminopimelate synthetase (EC 6.3.2.13), encoded by WP_020878544.1.
- CTP + D-Glucose 1-phosphate + H+ <=> Diphosphate + CDP-glucose in the cytosol. Alpha-D-glucose cytidylyltransferase (EC 2.7.7.33), encoded by WP_020877854.1.
- CDP-glucose => H2O + CDP-4-dehydro-6-deoxy-D-glucose in the cytosol. CDP glucose 4 6 dehydratase (EC 4.2.1.45), no gene assigned.
- H+ + NADH + CDP-4-dehydro-6-deoxy-D-glucose => H2O + NAD+ + CDP-4-dehydro-3-6-dideoxy-D-glucose in the cytosol. CDP 4 dehydro 6 deoxyglucose reductase, no gene assigned.
- H+ + NADH + CDP-4-dehydro-3-6-dideoxy-D-glucose => NAD+ + CDP-abequose in the cytosol. CDP abequose synthase, no gene assigned.
- CDP-abequose + Undecaprenyl diphosphate galactose-rhamnose-mannose => CDP + H+ + Undecaprenyl diphosphate galactose-rhamnose-mannose-abequose in the cytosol. Abequosyl transferase, no gene assigned.
- Acetyl-CoA + Undecaprenyl diphosphate galactose-rhamnose-mannose-abequose => CoA + Undecaprenyl diphosphate galactose-rhamnose-mannose-abequose-acetyl in the cytosol. O-antigen Acetyl-Transferase, no gene assigned.
- DTTP + D-Glucose 1-phosphate + H+ => DTDPglucose + Diphosphate in the cytosol. Glucose-1-phosphate thymidylyltransferase (EC 2.7.7.24), encoded by WP_020877846.1 or WP_020877854.1 or WP_040415484.1.
- DTDPglucose => DTDP-4-dehydro-6-deoxy-D-glucose + H2O in the cytosol. DTDPglucose 4,6-dehydratase (EC 4.2.1.46), encoded by WP_020876899.1 or WP_020877398.1 or WP_020877845.1 or WP_020877946.1.
- DTDP-4-dehydro-6-deoxy-D-glucose => DTDP-4-dehydro-6-deoxy-L-mannose in the cytosol. DTDP-4-dehydrorhamnose 3,5-epimerase (EC 5.1.3.13), encoded by WP_020877851.1 or WP_052018559.1.
- DTDP-4-dehydro-6-deoxy-L-mannose + H+ + NADPH => DTDP-L-rhamnose + NADP+ in the cytosol. DTDP-4-dehydrorhamnose reductase (EC 1.1.1.133), encoded by WP_020877399.1.
- DTDP-L-rhamnose + Undecaprenyl diphosphate galactose => DTDP + H+ + Undecaprenyl diphosphate galactose-rhamnose in the cytosol. Rhamnosyl transferase, no gene assigned.
- GDP-D-mannose + Undecaprenyl diphosphate galactose-rhamnose => GDP + H+ + Undecaprenyl diphosphate galactose-rhamnose-mannose in the cytosol. Mannosyl transferase, no gene assigned.
- D-Glucose 1-phosphate + H+ + UTP => Diphosphate + UDPglucose in the cytosol. UTP-glucose-1-phosphate uridylyltransferase (irreversible) (EC 2.7.7.9), encoded by WP_052018498.1.
- H2O + 2 NAD+ + UDPglucose => 3 H+ + 2 NADH + UDP-D-glucuronate in the cytosol. UDPglucose 6-dehydrogenase (EC 1.1.1.22), encoded by WP_020877852.1 or WP_020878605.1.
- D-Fructose 6-phosphate + L-Glutamine => D-Glucosamine 6-phosphate + L-Glutamate in the cytosol. Glutamine-fructose-6-phosphate transaminase (EC 2.6.1.16), encoded by WP_020876033.1 or WP_020878502.1.
- D-Glucosamine 1-phosphate <=> D-Glucosamine 6-phosphate in the cytosol. Phosphoglucosamine mutase (EC 5.4.2.10), encoded by WP_020877539.1 or WP_020878245.1.
- D-Glutamate <=> L-Glutamate in the cytosol. Glutamate racemase (EC 5.1.1.3), encoded by WP_020875966.1 or WP_020876228.1.
- GDP + H+ + D-Mannose 1-phosphate => GDP-D-mannose + Phosphate in the cytosol. Mannose-1-phosphate guanylyltransferase (GDP) (EC 2.7.7.22), encoded by WP_020875802.1 or WP_020877201.1.
- GDP-D-mannose + H2O => GDP + H+ + D-Mannose in the cytosol. GDP-mannose mannosyl hydrolase, no gene assigned.
- H2O + Undecaprenyl diphosphate => H+ + Phosphate + Undecaprenyl phosphate in the cytosol. Undecaprenyl-diphosphatase, encoded by WP_020878696.1.
- 2 H+ + Undecaprenyl phosphate + UDPgalactose => UMP + Undecaprenyl diphosphate galactose in the cytosol. Undecaprenol-phosphate galactosephosphotransferase, no gene assigned.
- Undecaprenyl phosphate + Uridine 5''-diphospho-{beta}-4-deoxy-4-amino-L-arabinose => Undecaprenyl phosphate-4-amino-4-deoxy-L-arabinose + UDP in the cytosol. Undecaprenyl phosphate 4-amino-4-deoxy L-arabinose synthase, encoded by WP_020875476.1 or WP_020877382.1.
- H2O + Undecaprenyl diphosphate => H+ + Phosphate + Undecaprenyl phosphate in the extracellular space. Undecaprenyl-diphosphatase (periplasm), encoded by WP_020878696.1.
- Undecaprenyl phosphate [extracellular space] => Undecaprenyl phosphate [cytosol]. Undecaprenyl phosphate transport (external to cytoplasm), no gene assigned.